L-glutamate biosynthesis II

Organism: Eucalyptus grandis
Source: EgrandisCyc enzyme list, placed on PMN pathways by enzyme name (computationally predicted pathway/genome database)

Identifier: GLUTAMATE-SYN2-PWY
Pathway class: L-glutamate Biosynthesis
Evidence in the reference record: computational

Summary (from the reference record of this pathway):
Summary from MetaCyc: Glutamate is biosynthesized in the mitochondrion from the tricarboxylic acid (TCA) cycle intermediate α-ketoglutarate. As shown in this pathway, glutamate dehydrogenase NAD(P)+ produces glutamate by reductive amination of α-ketoglutarate with ammonia. Glutamate is a precursor of proline, ornithine, arginine and glutamine. Other reactions of glutamate biosynthesis are also found. In bacteria, glutamate dehydrogenase and glutamate synthase are both involved in ammonia assimilation. Glutamate synthase (NADPH) (see pathway glutamate biosynthesis I) is widespread in bacteria and is utilized at low concentrations of ammonia. Glutamate dehydrogenase (NADP+) (see pathway glutamate biosynthesis III) does not appear to operate when ammonia is scarce. In fungi and plants, glutamate synthase (NADH) is also involved in ammonia assimilation (see pathway glutamate biosynthesis IV). Plants and cyanobacteria [PMID 10898944] can use a ferredoxin-dependent glutamate synthase (see pathway glutamate biosynthesis V).

Reaction steps:
1. NAD(P)H + 2-oxoglutarate + ammonium + H+ <=> NAD(P)+ + H2O + L-glutamate (EC 1.4.1.3; GLUTAMATE-DEHYDROGENASE-NADP+-RXN)
   enzyme: glutamate dehydrogenase, encoded by Eucgr.A02935, Eucgr.A02097, Eucgr.J02887

Genes (3): Eucgr.A02935, Eucgr.A02097, Eucgr.J02887
